Organism: Ascidiaceihabitans donghaensis. Proteins placed by automatic annotation (unreviewed entries).

Other members. Genes: lspA (ASD8599_03612, A0A2R8BIB2)

Pathway: lipoprotein biosynthesis (signal peptide cleavage) (protein modification) in Ascidiaceihabitans donghaensis.
